MapMan bin: Protein biosynthesis > aminoacyl-tRNA synthetase activities > glutamate-tRNA ligase
Species: Aegilops tauschii
Database: MapMan bin assignment (PLAZA 5.0)
Identifier: 17.2.7
Parent bin: Protein biosynthesis > aminoacyl-tRNA synthetase activities

Genes assigned to this bin (4):
- AET1Gv20822100
- AET1Gv20888500
- AET3Gv20421300
- AET6Gv20177000
